One subsystem of EMBL GEMs Chryseobacterium hominis DSM 19326, a genome-scale metabolic model of Chryseobacterium hominis DSM 19326: 89 reactions and 33 genes.
The model file names no subsystems; reactions are grouped by the subsystem or pathway that their identifiers have in BiGG, VMH, KEGG or MetaCyc, so a group may be only a fragment of its pathway.

1. Adenylate kinase, EC 2.7.4.3
   AMP + ATP ⇌ 2 ADP  (cytosol)
   Genes: WP_089767604.1

2. Adentylate kinase (GTP), EC 2.7.4.4
   AMP + GTP ⇌ ADP + GDP  (cytosol)
   Genes: WP_089767604.1 or WP_089770984.1

3. Ap4A synthetase, EC 2.7.7
   2 ATP + H+ → P1,P4-Bis(5'-adenosyl) tetraphosphate + Diphosphate  (cytosol)
   Genes: WP_089769242.1

4. Ap4A hydrolase, EC 3.6.1.41
   P1,P4-Bis(5'-adenosyl) tetraphosphate + H2O → 2 ADP + 2 H+  (cytosol)

5. ATP amine hydrolysis (spontaneous), EC 3.5.4.18
   ATP + H+ + H2O → ITP + Ammonium  (cytosol)
   Genes: none (spontaneous)

6. Adentylate kinase (ITP)
   AMP + ITP ⇌ ADP + IDP  (cytosol)
   Genes: WP_089767604.1

7. Nucleoside-triphosphatase (ITP), EC 3.6.1.5
   H2O + ITP → H+ + IDP + Phosphate  (cytosol)
   Genes: WP_089770579.1

8. Nucleoside triphosphate pyrophosphorylase (itp), EC 3.6.1.8
   H2O + ITP → H+ + IMP + Diphosphate  (cytosol)
   Genes: WP_089769431.1 or WP_089770929.1

9. 5'-nucleotidase (IMP), EC 3.1.3.5
   H2O + IMP → Inosine + Phosphate  (cytosol)
   Genes: WP_089768820.1 or WP_089770960.1

10. Purine-nucleoside phosphorylase (Inosine), EC 2.4.2.15
   Inosine + Phosphate ⇌ Hypoxanthine + Alpha-D-Ribose 1-phosphate  (cytosol)
   Genes: WP_089768548.1 or WP_089770981.1

11. Hypoxanthine phosphoribosyltransferase (Hypoxanthine), EC 2.4.2.8
   Hypoxanthine + 5-Phospho-alpha-D-ribose 1-diphosphate → IMP + Diphosphate  (cytosol)
   Genes: WP_089767605.1

12. Purine-nucleoside phosphorylase (Deoxyinosine), EC 2.4.2.4
   Deoxyinosine + Phosphate ⇌ 2-Deoxy-D-ribose 1-phosphate + Hypoxanthine  (cytosol)
   Genes: WP_089768548.1 or WP_089770981.1

13. Deoxyuridine phosphorylase, EC 2.4.2.4
   Deoxyuridine + Phosphate ⇌ 2-Deoxy-D-ribose 1-phosphate + Uracil  (cytosol)
   Genes: WP_089768548.1 or WP_089770981.1

14. Purine-nucleoside phosphorylase (Deoxyadenosine), EC 2.4.2.1
   Deoxyadenosine + Phosphate ⇌ 2-Deoxy-D-ribose 1-phosphate + Adenine  (cytosol)
   Genes: WP_089768548.1 or WP_089770981.1

15. Purine-nucleoside phosphorylase (Deoxyguanosine), EC 2.4.2.4
   Deoxyguanosine + Phosphate ⇌ 2-Deoxy-D-ribose 1-phosphate + Guanine  (cytosol)
   Genes: WP_089768548.1 or WP_089770981.1

16. Thymidine phosphorylase, EC 2.4.2.4
   Phosphate + Thymidine ⇌ 2-Deoxy-D-ribose 1-phosphate + Thymine  (cytosol)

17. Guanine phosphoribosyltransferase, EC 2.4.2.8
   Guanine + 5-Phospho-alpha-D-ribose 1-diphosphate → GMP + Diphosphate  (cytosol)
   Genes: WP_089767605.1 or WP_089770557.1

18. Guanylate kinase (GMP:ATP), EC 2.7.4.8
   ATP + GMP ⇌ ADP + GDP  (cytosol)
   Genes: WP_089770984.1

19. 5'-nucleotidase (GMP), EC 3.1.3.5
   GMP + H2O → Guanosine + Phosphate  (cytosol)
   Genes: WP_089768818.1 or WP_089768820.1 or WP_089770960.1

20. Purine-nucleoside phosphorylase (Guanosine), EC 2.4.2.15
   Guanosine + Phosphate ⇌ Guanine + Alpha-D-Ribose 1-phosphate  (cytosol)
   Genes: WP_089768548.1 or WP_089770981.1

21. Purine-nucleoside phosphorylase (Adenosine), EC 2.4.2.1
   Adenosine + Phosphate ⇌ Adenine + Alpha-D-Ribose 1-phosphate  (cytosol)
   Genes: WP_089768548.1 or WP_089770981.1

22. Adenine phosphoribosyltransferase, EC 2.4.2.8
   Adenine + 5-Phospho-alpha-D-ribose 1-diphosphate → AMP + Diphosphate  (cytosol)
   Genes: WP_089770557.1

23. Purine-nucleoside phosphorylase (Xanthosine), EC 2.4.2.1
   Phosphate + Xanthosine ⇌ Alpha-D-Ribose 1-phosphate + Xanthine  (cytosol)
   Genes: WP_089768548.1 or WP_089770981.1

24. Uracil phosphoribosyltransferase, EC 2.4.2.9
   5-Phospho-alpha-D-ribose 1-diphosphate + Uracil → Diphosphate + UMP  (cytosol)
   Genes: WP_089770385.1

25. 5'-nucleotidase (UMP), EC 3.1.3.5
   H2O + UMP → Phosphate + Uridine  (cytosol)
   Genes: WP_089768818.1 or WP_089768820.1 or WP_089770716.1 or WP_089770960.1

26. Uridine kinase  ATPUridine, EC 2.7.1.48
   ATP + Uridine → ADP + H+ + UMP  (cytosol)
   Genes: WP_089769135.1

27. UMP kinase, EC 2.7.4.4
   ATP + UMP ⇌ ADP + UDP  (cytosol)
   Genes: WP_089770566.1 or WP_089770567.1

28. Uridine kinase (GTP:Uridine), EC 2.7.1.48
   GTP + Uridine → GDP + H+ + UMP  (cytosol)
   Genes: WP_089769135.1

29. Cytosine deaminase, EC 3.5.4.1
   Cytosine + H+ + H2O → Ammonium + Uracil  (cytosol)
   Genes: WP_089768088.1

30. Cytidylate kinase (CMP), EC 2.7.4.25
   ATP + CMP ⇌ ADP + CDP  (cytosol)
   Genes: WP_089770567.1

31. Nucleoside-diphosphate kinase (ATP:CDP), EC 2.7.4.6
   ATP + CDP ⇌ ADP + CTP  (cytosol)
   Genes: WP_089767821.1

32. Nucleoside-triphosphatase (CTP), EC 3.6.1.5
   CTP + H2O → CDP + H+ + Phosphate  (cytosol)
   Genes: WP_089770579.1

33. Pyruvate kinase(4), EC 2.7.1.40
   CDP + H+ + Phosphoenolpyruvate → CTP + Pyruvate  (cytosol)
   Genes: WP_089769272.1

34. Nucleoside triphosphate pyrophosphorylase (ctp), EC 3.6.1.8
   CTP + H2O → CMP + H+ + Diphosphate  (cytosol)
   Genes: WP_089770929.1

35. Ribonucleoside-diphosphate reductase (CDP), EC 1.17.4.1
   CDP + Reduced thioredoxin → DCDP + H2O + Oxidized thioredoxin  (cytosol)
   Genes: WP_089768660.1 or WP_089770685.1

36. Cytidylate kinase (dCMP), EC 2.7.4.25
   ATP + DCMP ⇌ ADP + DCDP  (cytosol)
   Genes: WP_089770567.1

37. Nucleoside-diphosphate kinase (ATP:dCDP), EC 2.7.4.6
   ATP + DCDP ⇌ ADP + DCTP  (cytosol)
   Genes: WP_089767821.1

38. DCTP deaminase, EC 3.5.4.13
   DCTP + H+ + H2O → DUTP + Ammonium  (cytosol)
   Genes: WP_089769381.1

39. DUTP diphosphatase, EC 3.6.1.23
   DUTP + H2O → DUMP + H+ + Diphosphate  (cytosol)
   Genes: WP_089770929.1

40. 5'-nucleotidase (dUMP), EC 3.1.3.89
   DUMP + H2O → Deoxyuridine + Phosphate  (cytosol)
   Genes: WP_089768818.1 or WP_089768820.1 or WP_089770716.1 or WP_089770960.1

41. Deoxyuridine kinase (ATP:Deoxyuridine), EC 2.7.1.21
   ATP + Deoxyuridine → ADP + DUMP + H+  (cytosol)
   Genes: WP_089770245.1

42. Thymidylate synthase, EC 2.1.1.45
   DUMP + 5,10-Methylenetetrahydrofolate → 7,8-Dihydrofolate + DTMP  (cytosol)
   Genes: WP_089770533.1

43. DTMP kinase, EC 2.7.4.9
   ATP + DTMP ⇌ ADP + DTDP  (cytosol)

44. Nucleoside-diphosphate kinase (ATP:dTDP), EC 2.7.4.6
   ATP + DTDP ⇌ ADP + DTTP  (cytosol)
   Genes: WP_089767821.1

45. Nucleoside triphosphate pyrophosphorylase (dttp), EC 3.6.1.19
   DTTP + H2O → DTMP + H+ + Diphosphate  (cytosol)
   Genes: WP_089770929.1

46. 5'-nucleotidase (dTMP), EC 3.1.3.89
   DTMP + H2O → Phosphate + Thymidine  (cytosol)
   Genes: WP_089768818.1 or WP_089768820.1 or WP_089770716.1 or WP_089770960.1

47. Thymidine kinase (ATP:thymidine), EC 2.7.1.21
   ATP + Thymidine → ADP + DTMP + H+  (cytosol)
   Genes: WP_089770245.1

48. Uridylate kinase (dUMP), EC 2.7.4.9
   ATP + DUMP ⇌ ADP + DUDP  (cytosol)
   Genes: WP_089770566.1 or WP_089770567.1

49. Nucleoside-diphosphate kinase (ATP:dUDP), EC 2.7.4.6
   ATP + DUDP ⇌ ADP + DUTP  (cytosol)
   Genes: WP_089767821.1

50. Nucleoside triphosphate pyrophosphorylase (dctp), EC 3.6.1.65
   DCTP + H2O → DCMP + H+ + Diphosphate  (cytosol)
   Genes: WP_089770929.1

51. 5'-nucleotidase (dCMP), EC 3.1.3.89
   DCMP + H2O → Deoxycytidine + Phosphate  (cytosol)
   Genes: WP_089768818.1 or WP_089768820.1 or WP_089770960.1

52. Deoxycytidine deaminase, EC 3.5.4.5
   Deoxycytidine + H+ + H2O → Deoxyuridine + Ammonium  (cytosol)
   Genes: WP_089771088.1

53. GTP amine hydrolysis (spontaneous)
   GTP + H+ + H2O → Ammonium + XTP  (cytosol)
   Genes: none (spontaneous)

54. Nucleoside triphosphate pyrophosphorylase (xtp), EC 3.6.1.66
   H2O + XTP → H+ + Diphosphate + Xanthosine 5'-phosphate  (cytosol)
   Genes: WP_089769431.1

55. 5'-nucleotidase (XMP), EC 3.1.3.5
   H2O + Xanthosine 5'-phosphate → Phosphate + Xanthosine  (cytosol)
   Genes: WP_089768818.1 or WP_089768820.1 or WP_089770960.1

56. Nucleoside-diphosphate kinase (ATP:GDP), EC 2.7.4.6
   ATP + GDP ⇌ ADP + GTP  (cytosol)
   Genes: WP_089767821.1

57. Nucleoside-diphosphate kinase (ATP:UDP), EC 2.7.4.6
   ATP + UDP ⇌ ADP + UTP  (cytosol)
   Genes: WP_089767821.1

58. Nucleoside triphosphate pyrophosphorylase (utp), EC 3.6.1.8
   H2O + UTP → H+ + Diphosphate + UMP  (cytosol)
   Genes: WP_089770929.1

59. Nicotinate-nucleotide adenylyltransferase, EC 2.7.7.18
   ATP + H+ + Nicotinate D-ribonucleotide ⇌ Deamino-NAD+ + Diphosphate  (cytosol)
   Genes: WP_089770746.1

60. 5'-nucleotidase (dIMP) (periplasm)
   DIMP + H2O → Deoxyinosine + Phosphate  (periplasm)
   Genes: WP_089768820.1

61. 5'-nucleotidase (dUMP), EC 3.1.3.89
   DUMP + H2O → Deoxyuridine + Phosphate  (periplasm)
   Genes: WP_089768820.1

62. 5'-nucleotidase (UMP), EC 3.1.3.5
   H2O + UMP → Phosphate + Uridine  (periplasm)
   Genes: WP_089768820.1

63. 5'-nucleotidase (dCMP), EC 3.1.3.89
   DCMP + H2O → Deoxycytidine + Phosphate  (periplasm)
   Genes: WP_089768820.1

64. 5'-nucleotidase (CMP), EC 3.1.3.91
   CMP + H2O → Cytidine + Phosphate  (cytosol)
   Genes: WP_089768818.1 or WP_089768820.1 or WP_089770960.1

65. Cytidine deaminase, EC 3.5.4.5
   Cytidine + H+ + H2O → Ammonium + Uridine  (cytosol)
   Genes: WP_089771088.1

66. ATP:cytidine 5'-phosphotransferase, EC 2.7.1.48
   ATP + Cytidine → ADP + CMP + H+  (cytosol)
   Genes: WP_089769135.1

67. Cytidine kinase (GTP), EC 2.7.1.48
   Cytidine + GTP → CMP + GDP + H+  (cytosol)
   Genes: WP_089769135.1

68. 5'-nucleotidase (dAMP), EC 3.1.3.89
   DAMP + H2O → Deoxyadenosine + Phosphate  (periplasm)
   Genes: WP_089768820.1

69. 5'-nucleotidase (AMP), EC 3.1.3.5
   AMP + H2O → Adenosine + Phosphate  (cytosol)
   Genes: WP_089768818.1 or WP_089768820.1 or WP_089770960.1

70. Adenosine kinase, EC 2.7.1.74
   Adenosine + ATP → ADP + AMP + H+  (cytosol)
   Genes: WP_089767604.1 or WP_089770194.1 or WP_089770824.1

71. 5'-nucleotidase (dGMP), EC 3.1.3.89
   DGMP + H2O → Deoxyguanosine + Phosphate  (periplasm)
   Genes: WP_089768820.1

72. 5'-nucleotidase (GMP), EC 3.1.3.5
   GMP + H2O → Guanosine + Phosphate  (periplasm)
   Genes: WP_089768820.1

73. Nucleoside-triphosphatase (GTP), EC 3.6.5.6
   GTP + H2O → GDP + H+ + Phosphate  (cytosol)
   Genes: WP_089770579.1

74. Nucleoside triphosphate pyrophosphorylase (gtp), EC 3.6.1.8
   GTP + H2O → GMP + H+ + Diphosphate  (cytosol)
   Genes: WP_089767534.1 or WP_089770929.1

75. Nucleoside triphosphate pyrophosphorylase (atp), EC 3.6.1.8
   ATP + H2O → AMP + H+ + Diphosphate  (cytosol)
   Genes: WP_089770929.1

76. Pyruvate kinase(2), EC 2.7.1.40
   H+ + Phosphoenolpyruvate + UDP → Pyruvate + UTP  (cytosol)
   Genes: WP_089769272.1

77. Pyruvate kinase(3), EC 2.7.1.40
   GDP + H+ + Phosphoenolpyruvate → GTP + Pyruvate  (cytosol)
   Genes: WP_089769272.1

78. Ribonucleoside-diphosphate reductase (ADP), EC 1.17.4.1
   ADP + Reduced thioredoxin → DADP + H2O + Oxidized thioredoxin  (cytosol)
   Genes: WP_089768660.1 or WP_089770685.1

79. Deoxyadenylate kinase, EC 2.7.4.3
   ATP + DAMP ⇌ ADP + DADP  (cytosol)
   Genes: WP_089767604.1 or WP_089770521.1

80. Nucleoside-diphosphate kinase (ATP:dADP), EC 2.7.4.6
   ATP + DADP ⇌ ADP + DATP  (cytosol)
   Genes: WP_089767821.1

81. Nucleoside triphosphate pyrophosphorylase (datp), EC 3.6.1.19
   DATP + H2O → DAMP + H+ + Diphosphate  (cytosol)
   Genes: WP_089770929.1

82. 5'-nucleotidase (dAMP), EC 3.1.3.89
   DAMP + H2O → Deoxyadenosine + Phosphate  (cytosol)
   Genes: WP_089768818.1 or WP_089768820.1 or WP_089770960.1

83. Ribonucleoside-diphosphate reductase (GDP), EC 1.17.4.1
   GDP + Reduced thioredoxin → DGDP + H2O + Oxidized thioredoxin  (cytosol)
   Genes: WP_089768660.1 or WP_089770685.1

84. Deoxyguanylate kinase (dGMP:ATP), EC 2.7.4.8
   ATP + DGMP ⇌ ADP + DGDP  (cytosol)
   Genes: WP_089770984.1

85. Nucleoside-diphosphate kinase (ATP:dGDP), EC 2.7.4.6
   ATP + DGDP ⇌ ADP + DGTP  (cytosol)
   Genes: WP_089767821.1

86. Nucleoside triphosphate pyrophosphorylase (dgtp), EC 3.6.1.19
   DGTP + H2O → DGMP + H+ + Diphosphate  (cytosol)
   Genes: WP_089767534.1 or WP_089770929.1

87. 5'-nucleotidase (dGMP), EC 3.1.3.89
   DGMP + H2O → Deoxyguanosine + Phosphate  (cytosol)
   Genes: WP_089768818.1 or WP_089768820.1 or WP_089770960.1

88. Nucleoside triphosphate tripolyhydrolase, EC 3.1.5.1
   DGTP + H2O → Deoxyguanosine + Inorganic triphosphate  (cytosol)
   Genes: WP_089769064.1

89. Ribonucleoside-diphosphate reductase (UDP), EC 1.17.4.1
   Reduced thioredoxin + UDP → DUDP + H2O + Oxidized thioredoxin  (cytosol)
   Genes: WP_089768660.1 or WP_089770685.1

Subsystem: Nucleotide Salvage Pathway